Urate degradation in Nestor notabilis

Class: Purine metabolism. Proteins placed by automatic annotation (unreviewed entries).

Sub-pathway: (S)-allantoin from urate
Step 1 of 3: factor independent urate hydroxylase (EC 1.7.3.3). Genes: N333_09146 (A0A091S7G1)
  urate + O2 + H2O = 5-hydroxyisourate + H2O2 [RHEA:21368]
